AGORA2 Treponema medium ATCC 700293: NAD metabolism
Organism: Treponema medium ATCC 700293
11 reactions and 9 genes.

1. NAD Kinase, EC 2.7.1.23
   ATP + NAD+ => ADP + H+ + NADP+  (cytosol)
   Genes: HMPREF9195_RS09395

2. NAD kinase (dTTP), EC 2.7.1.23
   dTTP + NAD+ => dTDP + H+ + NADP+  (cytosol)
   Genes: HMPREF9195_RS09395

3. Purine-Nucleoside Phosphorylase, EC 2.4.2.-, 2.4.2.1
   phosphate + N-Ribosylnicotinamide <=> H+ + Nicotinamide + alpha-D-Ribose 1-phosphate  (cytosol)
   Genes: HMPREF9195_RS00100 or HMPREF9195_RS09745 or HMPREF9195_RS02040

4. nicotinamidase, EC 3.5.1.19
   H2O + Nicotinamide => Nicotinate + Ammonium  (cytosol)
   Genes: HMPREF9195_RS06190

5. NAPRTase, EC 2.4.2.11
   H+ + Nicotinate + 5-Phospho-alpha-D-ribose 1-diphosphate => Nicotinate D-ribonucleotide + Diphosphate  (cytosol)
   Genes: HMPREF9195_RS01605

6. Nicotinate-Nucleotide Adenylyltransferase, EC 2.7.7.1, 2.7.7.18
   ATP + H+ + Nicotinate D-ribonucleotide => Deamino-NAD+ + Diphosphate  (cytosol)
   Genes: HMPREF9195_RS00315

7. NAD synthase (nh3), EC 6.3.1.5, 6.3.5.1
   ATP + Deamino-NAD+ + Ammonium => AMP + H+ + NAD+ + Diphosphate  (cytosol)
   Genes: HMPREF9195_RS07485

8. NAD Synthase (Glutamine-Hydrolysing), EC 6.3.5.1
   ATP + Deamino-NAD+ + L-glutamine + H2O => AMP + L-glutamate + H+ + NAD+ + Diphosphate  (cytosol)
   Genes: HMPREF9195_RS07485

9. Nicotinate-nucleotide dimethylbenzimidazole phosphoribosyltransferase, EC 2.4.2.21
   5,6-Dimethylbenzimidazole + Nicotinate D-ribonucleotide => N1-(5-Phospho-alpha-D-ribosyl)-5,6-dimethylbenzimidazole + H+ + Nicotinate  (cytosol)

10. nucleotide phosphatase, EC 2.4.2.1
   H+ + Nicotinate + alpha-D-Ribose 1-phosphate <=> Nicotinate D-ribonucleoside + phosphate  (cytosol)
   Genes: HMPREF9195_RS02040 or HMPREF9195_RS09745 or HMPREF9195_RS00100

11. Nicotinate D-Ribonucleotide Phosphohydrolase, EC 3.1.3.-, 3.1.3.5
   H2O + Nicotinate D-ribonucleotide => Nicotinate D-ribonucleoside + phosphate  (cytosol)
   Genes: HMPREF9195_RS07030